Pathway: Exopolysaccharide biosynthesis - Nordella sp. HKS 07
KEGG pathway noh00543
Organism: Nordella sp. HKS 07 (Prokaryotes > Bacteria > Alphaproteobacteria > Nordella)
Genes are placed on KEGG's reference pathway by orthology. The organism may not use every step.
Class: Metabolism > Glycan biosynthesis and metabolism

[Genes]
cysE (G5V57_30205): serine O-acetyltransferase [K00640; EC 2.3.1.30]
